GMP biosynthesis via salvage pathway in Hypericibacter terrae

Class: Purine metabolism. Proteins placed by automatic annotation (unreviewed entries).

Sub-pathway: GMP from guanine
Step 1 of 1: hypoxanthine phosphoribosyltransferase (EC 2.4.2.8); xanthine phosphoribosyltransferase (EC 2.4.2.22). Genes: gpt (FRZ44_05360, A0A5J6MFM5)
  IMP + diphosphate = hypoxanthine + 5-phospho-alpha-D-ribose 1-diphosphate [RHEA:17973]
  GMP + diphosphate = guanine + 5-phospho-alpha-D-ribose 1-diphosphate [RHEA:25424]
  XMP + diphosphate = xanthine + 5-phospho-alpha-D-ribose 1-diphosphate [RHEA:10800]
